putrescine biosynthesis II

Organism: Rosa multiflora
Source: RmultifloraCyc enzyme list, placed on PMN pathways by enzyme name (computationally predicted pathway/genome database)

Identifier: PWY-43
Pathway class: Putrescine Biosynthesis
Part of: superpathway of polyamine biosynthesis II
Linked pathways: putrescine -> spermidine biosynthesis I
Evidence in the reference record: computational

Summary (from the reference record of this pathway):
General Information: The polyamines (the most common of which are putrescine, spermidine and spermine) are a group of positively charged organic polycations that are involved in many biological processes, including binding to nucleic acids, stabilizing membranes, and stimulating several enzymes. In plants, polyamines have been involved in senescence and morphogenesis [PMID 11537482]. Their specific molecular functions in vivo are however not yet fully understood. putrescine and spermidine are found in all life forms, and spermine is found mostly in eukaryotes. putrescine is formed from L-arginine by arginine decarboxylase (ADC) (this pathway or, putatively, via putrescine biosynthesis I). [Note: putrescine can also be formed directly from L-ornithine by ornithine decarboxylase (ODC; EC 4.1.1.7). However, it has been shown in the literature that Arabidopsis thaliana most likely lacks enzymes catalyzing reaction EC 4.1.1.17 [PMID 11576438] (but is present in other plant species).] There are two flavors of the ADC pathway. In both cases L-arginine is first converted to agmatine by a biosynthetic arginine decarboxylase. However, in enterobacteria and mycobacteria agmatine is converted directly to putrescine by the enzyme agmatinase (this pathway), while in higher plants, Pseudomonas spp., Aeromonas spp., and lactic bacteria, agmatine is first hydrolyzed by agmatine deiminase into N-carbamoylputrescine and ammonia, and putrescine is formed by removal of the ureido group from N-carbamoylputrescine by the enzyme N-carbamoylputrescine amidohydrolase (this pathway).

Reaction steps:
1. L-arginine + H+ => agmatine + CO2 (EC 4.1.1.19; ARGDECARBOX-RXN; location: periplasm (sensu Gram-negative Bacteria), cytosol)
   enzyme: arginine decarboxylase, biosynthetic, encoded by RMU_SC0000361.1_G000052, RMU_SC0001074.1_G000007, RMU_CO8130434.1_G000001, RMU_SC0009095.1_G000007, RMU_CO8357213.1_G000001
2. H2O + agmatine => ammonium + N-carbamoylputrescine (EC 3.5.3.12; AGMATINE-DEIMINASE-RXN)
   enzyme: agmatine deaminase, encoded by RMU_SC0018187.1_G000001, RMU_SC0001017.1_G000016, RMU_SC0025350.1_G000012, RMU_SC0001533.1_G000013, RMU_CO8327535.1_G000001, RMU_SC0005026.1_G000004
3. 2 H+ + N-carbamoylputrescine + H2O => putrescine + CO2 + ammonium (EC 3.5.1.53; N-CARBAMOYLPUTRESCINE-AMIDASE-RXN)
   enzyme: N-carbamoylputrescine amidohydrolase, encoded by RMU_SC0001035.1_G000083

Genes (12): RMU_SC0000361.1_G000052, RMU_SC0001074.1_G000007, RMU_CO8130434.1_G000001, RMU_SC0009095.1_G000007, RMU_CO8357213.1_G000001, RMU_SC0018187.1_G000001, RMU_SC0001017.1_G000016, RMU_SC0025350.1_G000012, RMU_SC0001533.1_G000013, RMU_CO8327535.1_G000001, RMU_SC0005026.1_G000004, RMU_SC0001035.1_G000083
